# SapurV1A.0672s0210 targets

Organism: Salix purpurea
Source: PlantRegMap
Method: promoter scan with the factor's binding motif, no further support

Genes with the motif in their promoter (472):
SapurV1A.0682s0070, SapurV1A.0388s0060, SapurV1A.6524s0010, SapurV1A.0645s0140, SapurV1A.1263s0090, SapurV1A.0226s0140, SapurV1A.0167s0290, SapurV1A.0056s0050, SapurV1A.2136s0050, SapurV1A.1100s0020, SapurV1A.3793s0010, SapurV1A.0095s0730, SapurV1A.5694s0010, SapurV1A.0523s0030, SapurV1A.0881s0120, SapurV1A.0151s0120, SapurV1A.0569s0190, SapurV1A.1655s0050, SapurV1A.2722s0040, SapurV1A.7167s0010, SapurV1A.0264s0340, SapurV1A.0158s0010, SapurV1A.3374s0050, SapurV1A.0062s0190, SapurV1A.0099s0430,
SapurV1A.0662s0060, SapurV1A.0272s0310, SapurV1A.1839s0060, SapurV1A.1809s0040, SapurV1A.1055s0140, SapurV1A.0065s0560, SapurV1A.0855s0100, SapurV1A.0321s0090, SapurV1A.0133s0060, SapurV1A.1870s0030, SapurV1A.1217s0040, SapurV1A.0130s0290, SapurV1A.0726s0020, SapurV1A.0029s0430, SapurV1A.0013s0840, SapurV1A.1623s0020, SapurV1A.0143s0030, SapurV1A.0051s0520, SapurV1A.2550s0010, SapurV1A.0243s0260, SapurV1A.0006s1130, SapurV1A.0174s0020, SapurV1A.2664s0020, SapurV1A.0021s0130, SapurV1A.0016s0950,
SapurV1A.0307s0030, SapurV1A.0171s0290, SapurV1A.1150s0020, SapurV1A.3072s0020, SapurV1A.1584s0020, SapurV1A.2548s0030, SapurV1A.1210s0090, SapurV1A.0735s0050, SapurV1A.0618s0050, SapurV1A.1999s0030, SapurV1A.0070s0630, SapurV1A.0644s0020, SapurV1A.0594s0100, SapurV1A.0165s0010, SapurV1A.0009s1220, SapurV1A.0036s0580, SapurV1A.0019s0530, SapurV1A.0186s0180, SapurV1A.0003s0190, SapurV1A.0036s0920, SapurV1A.0811s0010, SapurV1A.1319s0050, SapurV1A.0112s0060, SapurV1A.0196s0340, SapurV1A.0067s0560,
SapurV1A.1001s0050, SapurV1A.0419s0210, SapurV1A.0012s0340, SapurV1A.1548s0030, SapurV1A.1837s0020, SapurV1A.1146s0010, SapurV1A.0110s0140, SapurV1A.0065s0010, SapurV1A.0177s0090, SapurV1A.1172s0070, SapurV1A.0825s0220, SapurV1A.0042s0640, SapurV1A.0450s0220, SapurV1A.3409s0010, SapurV1A.0050s0580, SapurV1A.0145s0360, SapurV1A.0613s0150, SapurV1A.0279s0280, SapurV1A.0197s0040, SapurV1A.1531s0010, SapurV1A.0076s0500, SapurV1A.0800s0130, SapurV1A.0899s0030, SapurV1A.0070s0400, SapurV1A.2675s0020,
SapurV1A.0418s0190, SapurV1A.1667s0010, SapurV1A.0006s0970, SapurV1A.0846s0020, SapurV1A.0198s0190, SapurV1A.0038s0830, SapurV1A.1876s0030, SapurV1A.0703s0070, SapurV1A.0629s0120, SapurV1A.1197s0130, SapurV1A.1370s0040, SapurV1A.2228s0030, SapurV1A.1005s0060, SapurV1A.1005s0070, SapurV1A.0544s0250, SapurV1A.0739s0060, SapurV1A.0027s0190, SapurV1A.0171s0400, SapurV1A.0100s0340, SapurV1A.0471s0030, SapurV1A.0191s0340, SapurV1A.0047s0130, SapurV1A.0011s0170, SapurV1A.0182s0240, SapurV1A.0044s0690,
SapurV1A.0759s0150, SapurV1A.0612s0090, SapurV1A.0417s0250, SapurV1A.0279s0100, SapurV1A.1433s0070, SapurV1A.3359s0010, SapurV1A.1297s0030, SapurV1A.0147s0260, SapurV1A.0529s0010, SapurV1A.0392s0140, SapurV1A.0500s0290, SapurV1A.1747s0020, SapurV1A.0285s0280, SapurV1A.4158s0020, SapurV1A.1175s0010, SapurV1A.0307s0040, SapurV1A.0295s0350, SapurV1A.0477s0110, SapurV1A.0607s0200, SapurV1A.1564s0060, SapurV1A.0106s0130, SapurV1A.0972s0040, SapurV1A.0395s0110, SapurV1A.1404s0010, SapurV1A.0500s0110,
SapurV1A.0380s0050, SapurV1A.0120s0110, SapurV1A.6523s0010, SapurV1A.0244s0180, SapurV1A.0052s0410, SapurV1A.1531s0040, SapurV1A.0014s0030, SapurV1A.0041s0870, SapurV1A.0020s0290, SapurV1A.1476s0010, SapurV1A.0245s0130, SapurV1A.0032s0400, SapurV1A.0583s0100, SapurV1A.0171s0050, SapurV1A.4300s0010, SapurV1A.0009s1330, SapurV1A.0009s1230, SapurV1A.0020s0410, SapurV1A.0782s0030, SapurV1A.0002s0360, SapurV1A.0319s0010, SapurV1A.0090s0510, SapurV1A.0761s0100, SapurV1A.0975s0010, SapurV1A.0081s0510,
SapurV1A.0024s0750, SapurV1A.3068s0020, SapurV1A.0163s0350, SapurV1A.2482s0010, SapurV1A.0400s0100, SapurV1A.7727s0010, SapurV1A.0165s0030, SapurV1A.0515s0040, SapurV1A.1821s0020, SapurV1A.0209s0030, SapurV1A.0550s0010, SapurV1A.1756s0010, SapurV1A.2413s0010, SapurV1A.4668s0010, SapurV1A.0369s0100, SapurV1A.0570s0020, SapurV1A.0961s0030, SapurV1A.0725s0150, SapurV1A.0861s0100, SapurV1A.0428s0160, SapurV1A.0137s0220, SapurV1A.2588s0010, SapurV1A.0787s0040, SapurV1A.0266s0270, SapurV1A.1135s0090,
SapurV1A.0088s0080, SapurV1A.0624s0150, SapurV1A.0066s0050, SapurV1A.0388s0100, SapurV1A.0958s0090, SapurV1A.1606s0020, SapurV1A.0062s0440, SapurV1A.1767s0020, SapurV1A.0149s0250, SapurV1A.1077s0060, SapurV1A.0885s0020, SapurV1A.1655s0010, SapurV1A.3374s0040, SapurV1A.0665s0080, SapurV1A.0241s0100, SapurV1A.0957s0150, SapurV1A.2502s0010, SapurV1A.0576s0080, SapurV1A.2711s0020, SapurV1A.0681s0120, SapurV1A.0027s0980, SapurV1A.1148s0040, SapurV1A.3129s0020, SapurV1A.0362s0120, SapurV1A.0527s0130,
SapurV1A.0449s0090, SapurV1A.0093s0070, SapurV1A.0282s0020, SapurV1A.3489s0020, SapurV1A.0931s0010, SapurV1A.1077s0050, SapurV1A.0076s0200, SapurV1A.0053s0730, SapurV1A.0070s0580, SapurV1A.2512s0010, SapurV1A.2529s0020, SapurV1A.1209s0120, SapurV1A.0400s0140, SapurV1A.1703s0010, SapurV1A.4752s0020, SapurV1A.0305s0050, SapurV1A.0805s0020, SapurV1A.0022s0530, SapurV1A.0007s0710, SapurV1A.0167s0360, SapurV1A.3401s0020, SapurV1A.0719s0090, SapurV1A.0534s0270, SapurV1A.0016s0700, SapurV1A.0194s0160,
SapurV1A.0011s0850, SapurV1A.0140s0470, SapurV1A.5922s0010, SapurV1A.0688s0080, SapurV1A.1156s0140, SapurV1A.0274s0050, SapurV1A.0306s0200, SapurV1A.3155s0010, SapurV1A.0043s0500, SapurV1A.0153s0170, SapurV1A.0248s0200, SapurV1A.1099s0010, SapurV1A.0754s0170, SapurV1A.0167s0110, SapurV1A.0100s0380, SapurV1A.2716s0010, SapurV1A.0049s0220, SapurV1A.0960s0090, SapurV1A.0019s0770, SapurV1A.0925s0130, SapurV1A.0089s0750, SapurV1A.3753s0010, SapurV1A.0956s0090, SapurV1A.0444s0150, SapurV1A.0163s0340,
SapurV1A.0619s0070, SapurV1A.0665s0090, SapurV1A.0811s0060, SapurV1A.1114s0040, SapurV1A.0664s0090, SapurV1A.0046s0090, SapurV1A.0878s0110, SapurV1A.3018s0010, SapurV1A.0146s0170, SapurV1A.0125s0590, SapurV1A.3275s0030, SapurV1A.0347s0050, SapurV1A.0002s1090, SapurV1A.0154s0050, SapurV1A.1829s0070, SapurV1A.1530s0040, SapurV1A.0062s0290, SapurV1A.0889s0010, SapurV1A.0823s0170, SapurV1A.2986s0030, SapurV1A.0102s0210, SapurV1A.1310s0010, SapurV1A.0114s0130, SapurV1A.1248s0030, SapurV1A.0267s0130,
SapurV1A.0035s0290, SapurV1A.0643s0010, SapurV1A.0135s0250, SapurV1A.0175s0010, SapurV1A.1159s0020, SapurV1A.0105s0300, SapurV1A.0020s0720, SapurV1A.0471s0070, SapurV1A.0036s1120, SapurV1A.0192s0260, SapurV1A.0542s0030, SapurV1A.0449s0230, SapurV1A.0047s0200, SapurV1A.0047s0120, SapurV1A.0910s0030, SapurV1A.1312s0060, SapurV1A.1111s0060, SapurV1A.0086s0690, SapurV1A.4202s0010, SapurV1A.0128s0490, SapurV1A.0042s0100, SapurV1A.0007s1000, SapurV1A.0295s0340, SapurV1A.0924s0090, SapurV1A.0051s0480,
SapurV1A.0011s0240, SapurV1A.0171s0040, SapurV1A.0039s0500, SapurV1A.1506s0080, SapurV1A.1083s0120, SapurV1A.0352s0220, SapurV1A.0845s0130, SapurV1A.0810s0190, SapurV1A.0797s0010, SapurV1A.0162s0280, SapurV1A.0683s0030, SapurV1A.0326s0190, SapurV1A.0167s0120, SapurV1A.1086s0090, SapurV1A.0219s0290, SapurV1A.1556s0010, SapurV1A.1774s0010, SapurV1A.0274s0120, SapurV1A.1457s0050, SapurV1A.0773s0030, SapurV1A.0331s0210, SapurV1A.1212s0050, SapurV1A.0386s0130, SapurV1A.0954s0070, SapurV1A.0697s0090,
SapurV1A.0106s0260, SapurV1A.0237s0240, SapurV1A.4322s0010, SapurV1A.1656s0040, SapurV1A.0003s0180, SapurV1A.0136s0050, SapurV1A.0086s0120, SapurV1A.0755s0040, SapurV1A.0960s0100, SapurV1A.0158s0520, SapurV1A.0888s0020, SapurV1A.7124s0010, SapurV1A.0045s0390, SapurV1A.1304s0030, SapurV1A.0090s0410, SapurV1A.0719s0080, SapurV1A.0094s0080, SapurV1A.1806s0020, SapurV1A.5165s0010, SapurV1A.0134s0350, SapurV1A.0004s0280, SapurV1A.1565s0020, SapurV1A.0836s0070, SapurV1A.0022s0520, SapurV1A.6239s0010,
SapurV1A.0129s0540, SapurV1A.1253s0110, SapurV1A.1106s0050, SapurV1A.0048s0820, SapurV1A.0090s0810, SapurV1A.4022s0010, SapurV1A.0014s0700, SapurV1A.0485s0180, SapurV1A.0192s0350, SapurV1A.1150s0100, SapurV1A.0670s0220, SapurV1A.0379s0300, SapurV1A.0394s0280, SapurV1A.0484s0030, SapurV1A.0088s0750, SapurV1A.1836s0040, SapurV1A.1561s0030, SapurV1A.0146s0120, SapurV1A.4114s0010, SapurV1A.0905s0110, SapurV1A.0722s0030, SapurV1A.0016s1100, SapurV1A.0268s0060, SapurV1A.1018s0130, SapurV1A.0495s0130,
SapurV1A.0031s0460, SapurV1A.1340s0010, SapurV1A.1429s0060, SapurV1A.0052s0320, SapurV1A.3048s0020, SapurV1A.0325s0080, SapurV1A.5296s0010, SapurV1A.0314s0080, SapurV1A.1501s0030, SapurV1A.0391s0260, SapurV1A.0077s0010, SapurV1A.0643s0130, SapurV1A.0005s0270, SapurV1A.0192s0370, SapurV1A.3294s0020, SapurV1A.2240s0010, SapurV1A.3468s0030, SapurV1A.1325s0020, SapurV1A.0197s0220, SapurV1A.0367s0080, SapurV1A.0085s0380, SapurV1A.1807s0030, SapurV1A.0066s0370, SapurV1A.1561s0060, SapurV1A.0611s0130,
SapurV1A.1248s0040, SapurV1A.1078s0100, SapurV1A.3373s0010, SapurV1A.1312s0040, SapurV1A.0235s0110, SapurV1A.1263s0020, SapurV1A.0164s0140, SapurV1A.0790s0100, SapurV1A.0303s0020, SapurV1A.0001s1210, SapurV1A.0453s0050, SapurV1A.2748s0010, SapurV1A.1749s0040, SapurV1A.1083s0110, SapurV1A.1142s0050, SapurV1A.0152s0200, SapurV1A.0100s0360, SapurV1A.0163s0450, SapurV1A.0043s0770, SapurV1A.0954s0100, SapurV1A.0576s0010, SapurV1A.0413s0010, SapurV1A.0047s0560, SapurV1A.0775s0160, SapurV1A.0060s0180,
SapurV1A.3468s0020, SapurV1A.0191s0360, SapurV1A.0014s0690, SapurV1A.0657s0110, SapurV1A.0346s0060, SapurV1A.0196s0350, SapurV1A.0173s0100, SapurV1A.0433s0050, SapurV1A.1785s0040, SapurV1A.1427s0060, SapurV1A.0840s0040, SapurV1A.0836s0060, SapurV1A.0261s0030, SapurV1A.0498s0070, SapurV1A.1103s0040, SapurV1A.0997s0080, SapurV1A.0824s0030, SapurV1A.0046s0390, SapurV1A.2482s0020, SapurV1A.0670s0140, SapurV1A.0007s0060, SapurV1A.0167s0370
